# L484_014282 targets

Organism: Morus notabilis
Source: PlantRegMap
Method: promoter motif matches that lie in conserved elements or pass the FunTFBS conservation filter

Targets with a functional binding site (FunTFBS) (436):
L484_010858, L484_004544, L484_007231, L484_027350, L484_001920, L484_012470, L484_016259, L484_016594, L484_026367, L484_008354, L484_019630, L484_014910, L484_018370, L484_014057, L484_011069, L484_004875, L484_017970, L484_020440, L484_024452, L484_011268, L484_027825, L484_001330, L484_016256, L484_011957, L484_014792,
L484_008355, L484_007950, L484_014262, L484_007649, L484_011655, L484_025580, L484_014772, Retrovirus-related, L484_010813, L484_027978, L484_018619, L484_023050, L484_002854, L484_013608, L484_014470, L484_022047, L484_017877, L484_018765, L484_020636, L484_004381, L484_005973, L484_005036, L484_009820, L484_006996, L484_013452,
L484_023204, L484_023142, L484_010287, L484_003142, L484_010402, L484_019319, L484_012782, L484_002723, L484_017328, L484_009393, L484_008795, L484_018625, L484_006627, L484_014821, L484_017727, L484_019946, L484_003031, L484_021311, L484_026334, L484_013705, L484_022926, L484_020813, L484_024944, L484_022467, L484_002542,
L484_013908, L484_016638, L484_014123, L484_004823, L484_006626, L484_001257, L484_013377, L484_002636, L484_015084, L484_019631, L484_022857, L484_016431, L484_010318, L484_012016, L484_001435, L484_018405, L484_008460, L484_002071, L484_018221, L484_021067, L484_027187, L484_006401, L484_014451, L484_009127, L484_019532,
L484_009600, L484_020222, L484_003956, L484_004151, L484_024539, L484_005309, L484_022964, L484_017810, L484_010430, L484_024051, L484_014444, L484_018852, L484_017116, L484_022750, L484_009131, L484_019956, L484_003937, L484_007237, L484_020066, L484_026627, L484_009019, L484_026079, L484_014458, L484_021959, L484_024067,
L484_005272, L484_011293, L484_009177, L484_009092, L484_026094, L484_016413, L484_002208, L484_002504, L484_026545, L484_011891, L484_027790, L484_012875, L484_024951, L484_001434, L484_003978, L484_024151, L484_022971, L484_002004, L484_014589, L484_024878, L484_021947, L484_011629, L484_009030, L484_020923, L484_007708,
L484_023447, L484_011901, L484_012944, L484_021897, L484_008582, L484_003734, L484_008235, L484_020372, L484_016636, L484_020415, L484_005506, L484_008327, L484_026712, L484_024977, L484_026318, L484_007218, L484_003355, L484_024828, L484_005145, L484_003175, L484_019866, L484_017368, L484_010024, L484_018723, L484_023456,
L484_001229, L484_019609, L484_016668, L484_012829, L484_022752, L484_008350, L484_003723, L484_021682, L484_013420, L484_022156, L484_017329, L484_009209, L484_001538, L484_023545, L484_002642, L484_024972, L484_027065, L484_007911, L484_026887, L484_002006, L484_028086, L484_010352, L484_006906, L484_005210, L484_003821,
L484_003428, L484_021352, L484_003617, L484_004367, L484_001659, L484_003850, L484_010037, L484_021809, L484_016965, L484_013016, L484_023214, L484_000794, L484_003684, L484_020265, L484_023168, L484_027450, L484_011217, L484_016362, L484_009077, L484_013774, L484_024401, L484_025693, L484_026341, L484_016477, L484_010513,
L484_004969, L484_020151, L484_007831, L484_022585, L484_007610, L484_027254, L484_004546, L484_008295, L484_019348, L484_017740, L484_014870, L484_007994, L484_023640, L484_016022, L484_021179, L484_021576, L484_008346, L484_027826, L484_009129, L484_009109, L484_006244, L484_007306, L484_002404, L484_020465, L484_023985,
L484_017085, L484_024827, L484_012676, L484_024257, L484_001066, L484_010853, L484_027321, L484_008306, L484_006755, L484_009174, L484_011494, L484_005732, L484_012708, L484_027375, L484_026917, L484_015449, L484_009555, L484_008626, L484_027548, L484_001456, L484_013008, L484_023860, L484_013464, L484_027023, L484_019189,
L484_025584, L484_025477, L484_018835, L484_027223, L484_010842, L484_010285, L484_019772, L484_025836, L484_008033, L484_021946, L484_011839, L484_022164, L484_020675, L484_011915, L484_011664, L484_022621, L484_007376, L484_014778, L484_026061, L484_016958, L484_003915, L484_011893, L484_023141, L484_004618, L484_001666,
L484_002543, L484_012010, L484_001949, L484_007843, L484_005437, L484_021840, L484_027952, L484_018887, L484_026820, L484_010098, L484_016677, L484_011892, L484_012613, L484_006601, L484_015321, L484_004159, L484_019247, L484_028101, L484_024086, L484_010142, L484_022355, L484_004522, L484_002931, L484_005684, L484_023603,
L484_011098, L484_001868, L484_001776, L484_017833, L484_022518, L484_007197, L484_007135, L484_003212, L484_008413, L484_004313, L484_005913, L484_019751, L484_013139, L484_009418, L484_025737, L484_013363, L484_013607, L484_012473, L484_006745, L484_004893, L484_001777, L484_012390, L484_006999, L484_006047, L484_016931,
L484_002336, L484_014820, L484_008954, L484_025485, L484_020006, L484_003725, L484_009780, L484_015178, L484_023516, CDPK-related, L484_004149, L484_006688, L484_005636, L484_006598, L484_025794, L484_002986, L484_002688, hypothetical, L484_008236, L484_024378, L484_021962, L484_020016, L484_003417, L484_004699, L484_016451,
L484_003045, L484_024883, L484_008028, L484_018772, L484_017078, L484_007222, L484_026062, L484_001658, L484_018886, L484_025458, L484_017264, L484_010403, L484_022753, L484_026039, L484_024646, L484_019190, L484_024230, L484_002755, L484_017320, L484_021000, L484_021121, L484_022386, L484_002415, L484_027393, L484_001690,
L484_017885, L484_002471, L484_006669, L484_002299, L484_001071, L484_021535, L484_027404, L484_015083, L484_004366, Receptor-like, L484_005698, L484_024743, L484_027334, L484_004034, L484_026802, L484_019613, L484_026624, L484_014670, L484_027012, L484_019861, L484_009469, L484_015882, L484_013431, L484_027463, L484_017103,
L484_021708, L484_001933, L484_020974, L484_007653, L484_013496, L484_000841, L484_009822, L484_027640, L484_016748, L484_007211, L484_015951

Targets with a motif in a conserved element (1340):
Hydroxycinnamoyl-Coenzyme, L484_000651, L484_000687, L484_000769, L484_000784, L484_000799, L484_000808, L484_000816, L484_000818, L484_000827, L484_000830, L484_000848, L484_000914, L484_000948, L484_001001, L484_001081, L484_001086, L484_001125, L484_001155, L484_001164, L484_001165, L484_001193, L484_001219, L484_001222, L484_001239,
L484_001248, L484_001268, L484_001332, L484_001336, L484_001353, L484_001497, L484_001516, L484_001547, L484_001569, L484_001600, L484_001631, L484_001632, L484_001636, L484_001727, L484_001731, L484_001746, L484_001821, L484_001851, L484_001863, L484_001880, L484_001890, L484_001912, L484_001930, L484_001931, L484_001945,
L484_001967, L484_002010, L484_002011, L484_002027, L484_002049, L484_002052, L484_002064, L484_002086, L484_002093, L484_002173, L484_002185, L484_002186, L484_002193, L484_002198, L484_002221, L484_002222, L484_002225, L484_002226, L484_002240, L484_002253, L484_002260, L484_002274, L484_002277, L484_002285, L484_002292,
L484_002308, L484_002309, L484_002327, L484_002337, L484_002350, L484_002379, L484_002390, L484_002396, L484_002401, L484_002424, L484_002449, L484_002465, L484_002474, L484_002556, L484_002579, L484_002590, L484_002597, L484_002610, L484_002619, L484_002681, L484_002689, L484_002709, L484_002710, L484_002718, L484_002728,
L484_002741, L484_002746, L484_002751, L484_002791, L484_002815, L484_002837, L484_002855, L484_002856, L484_002890, L484_002891, L484_002922, L484_002929, L484_003004, L484_003010, L484_003042, L484_003089, L484_003090, L484_003102, L484_003121, L484_003174, L484_003201, L484_003213, L484_003229, L484_003236, L484_003252,
L484_003275, L484_003276, L484_003329, L484_003360, L484_003377, L484_003379, L484_003383, L484_003402, L484_003403, L484_003412, L484_003427, L484_003440, L484_003449, L484_003458, L484_003461, L484_003462, L484_003509, L484_003536, L484_003547, L484_003557, L484_003569, L484_003577, L484_003583, L484_003616, L484_003652,
L484_003658, L484_003670, L484_003674, L484_003698, L484_003718, L484_003747, L484_003761, L484_003769, L484_003807, L484_003809, L484_003818, L484_003820, L484_003831, L484_003854, L484_003929, L484_003960, L484_003974, L484_003986, L484_004077, L484_004090, L484_004138, L484_004162, L484_004230, L484_004279, L484_004309,
L484_004349, L484_004408, L484_004425, L484_004443, L484_004465, L484_004478, L484_004484, L484_004497, L484_004502, L484_004503, L484_004547, L484_004552, L484_004600, L484_004602, L484_004617, L484_004652, L484_004654, L484_004660, L484_004664, L484_004675, L484_004819, L484_004826, L484_004828, L484_004852, L484_004896,
L484_004916, L484_004927, L484_004946, L484_004986, L484_005027, L484_005099, L484_005120, L484_005164, L484_005198, L484_005213, L484_005229, L484_005236, L484_005241, L484_005259, L484_005273, L484_005286, L484_005290, L484_005297, L484_005308, L484_005325, L484_005350, L484_005425, L484_005444, L484_005470, L484_005504,
L484_005541, L484_005552, L484_005557, L484_005558, L484_005571, L484_005632, L484_005637, L484_005666, L484_005671, L484_005706, L484_005707, L484_005711, L484_005755, L484_005761, L484_005776, L484_005805, L484_005849, L484_005874, L484_005900, L484_005902, L484_005914, L484_005921, L484_005927, L484_005961, L484_005965,
L484_005995, L484_006014, L484_006055, L484_006061, L484_006102, L484_006138, L484_006143, L484_006152, L484_006153, L484_006164, L484_006169, L484_006189, L484_006217, L484_006291, L484_006389, L484_006438, L484_006441, L484_006454, L484_006457, L484_006490, L484_006495, L484_006546, L484_006547, L484_006579, L484_006584,
L484_006603, L484_006610, L484_006623, L484_006651, L484_006653, L484_006666, L484_006667, L484_006686, L484_006701, L484_006738, L484_006770, L484_006790, L484_006813, L484_006845, L484_006875, L484_006908, L484_006911, L484_006929, L484_006986, L484_007012, L484_007018, L484_007021, L484_007030, L484_007037, L484_007038,
L484_007063, L484_007083, L484_007088, L484_007123, L484_007125, L484_007152, L484_007153, L484_007155, L484_007187, L484_007188, L484_007196, L484_007204, L484_007210, L484_007235, L484_007238, L484_007277, L484_007334, L484_007339, L484_007351, L484_007352, L484_007374, L484_007402, L484_007411, L484_007435, L484_007436,
L484_007454, L484_007477, L484_007491, L484_007492, L484_007504, L484_007532, L484_007535, L484_007538, L484_007554, L484_007559, L484_007573, L484_007590, L484_007652, L484_007661, L484_007672, L484_007673, L484_007677, L484_007678, L484_007682, L484_007685, L484_007688, L484_007698, L484_007706, L484_007712, L484_007719,
L484_007729, L484_007738, L484_007752, L484_007762, L484_007790, L484_007799, L484_007815, L484_007826, L484_007852, L484_007868, L484_007892, L484_007893, L484_007909, L484_007922, L484_007954, L484_007970, L484_007993, L484_007995, L484_008001, L484_008011, L484_008025, L484_008042, L484_008055, L484_008100, L484_008115,
L484_008119, L484_008140, L484_008161, L484_008165, L484_008221, L484_008224, L484_008252, L484_008293, L484_008304, L484_008331, L484_008360, L484_008370, L484_008457, L484_008500, L484_008508, L484_008541, L484_008542, L484_008574, L484_008643, L484_008689, L484_008699, L484_008725, L484_008728, L484_008742, L484_008792,
L484_008798, L484_008823, L484_008829, L484_008845, L484_008863, L484_008875, L484_008890, L484_008895, L484_008907, L484_008908, L484_008921, L484_008927, L484_008936, L484_008938, L484_008939, L484_008990, L484_009010, L484_009011, L484_009038, L484_009041, L484_009089, L484_009090, L484_009130, L484_009132, L484_009210,
L484_009214, L484_009243, L484_009255, L484_009267, L484_009268, L484_009288, L484_009294, L484_009299, L484_009305, L484_009357, L484_009375, L484_009380, L484_009408, L484_009422, L484_009430, L484_009438, L484_009442, L484_009443, L484_009552, L484_009556, L484_009567, L484_009577, L484_009601, L484_009610, L484_009621,
L484_009624, L484_009625, L484_009631, L484_009666, L484_009682, L484_009729, L484_009734, L484_009763, L484_009800, L484_009816, L484_009836, L484_009847, L484_009900, L484_009903, L484_009941, L484_009948, L484_009954, L484_009960, L484_009963, L484_009964, L484_009966, L484_009974, L484_009978, L484_009984, L484_010018,
L484_010053, L484_010091, L484_010097, L484_010102, L484_010105, L484_010155, L484_010166, L484_010181, L484_010183, L484_010198, L484_010231, L484_010236, L484_010245, L484_010270, L484_010314, L484_010321, L484_010340, L484_010345, L484_010357, L484_010365, L484_010370, L484_010390, L484_010396, L484_010401, L484_010420,
L484_010508, L484_010521, L484_010540, L484_010557, L484_010563, L484_010569, L484_010657, L484_010675, L484_010687, L484_010711, L484_010719, L484_010745, L484_010774, L484_010791, L484_010801, L484_010820, L484_010843, L484_010844, L484_010852, L484_010904, L484_010922, L484_010947, L484_010972, L484_010979, L484_010996,
L484_011007, L484_011016, L484_011050, L484_011054, L484_011064, L484_011071, L484_011081, L484_011134, L484_011150, L484_011151, L484_011154, L484_011194, L484_011199, L484_011223, L484_011234, L484_011275, L484_011276, L484_011277, L484_011280, L484_011308, L484_011320, L484_011417, L484_011481, L484_011507, L484_011512,
L484_011553, L484_011562, L484_011592, L484_011607, L484_011625, L484_011635, L484_011669, L484_011673, L484_011699, L484_011734, L484_011736, L484_011742, L484_011774, L484_011802, L484_011803, L484_011809, L484_011814, L484_011815, L484_011828, L484_011845, L484_011869, L484_011888, L484_011894, L484_011929, L484_011952,
L484_011971, L484_011989, L484_012041, L484_012049, L484_012067, L484_012086, L484_012099, L484_012108, L484_012116, L484_012180, L484_012236, L484_012237, L484_012239, L484_012249, L484_012271, L484_012274, L484_012281, L484_012336, L484_012368, L484_012415, L484_012479, L484_012515, L484_012524, L484_012532, L484_012543,
L484_012555, L484_012583, L484_012599, L484_012603, L484_012619, L484_012629, L484_012643, L484_012644, L484_012654, L484_012662, L484_012684, L484_012697, L484_012737, L484_012763, L484_012766, L484_012807, L484_012841, L484_012880, L484_012892, L484_012932, L484_013005, L484_013042, L484_013083, L484_013085, L484_013138,
L484_013145, L484_013159, L484_013163, L484_013172, L484_013190, L484_013228, L484_013245, L484_013248, L484_013300, L484_013308, L484_013367, L484_013369, L484_013404, L484_013448, L484_013462, L484_013497, L484_013509, L484_013511, L484_013569, L484_013570, L484_013581, L484_013620, L484_013630, L484_013678, L484_013680,
L484_013720, L484_013749, L484_013775, L484_013778, L484_013784, L484_013801, L484_013829, L484_013857, L484_013861, L484_013865, L484_013919, L484_013926, L484_013942, L484_013949, L484_013956, L484_013994, L484_014029, L484_014081, L484_014097, L484_014111, L484_014148, L484_014156, L484_014175, L484_014183, L484_014185,
L484_014191, L484_014211, L484_014213, L484_014216, L484_014223, L484_014304, L484_014314, L484_014375, L484_014395, L484_014403, L484_014418, L484_014445, L484_014463, L484_014483, L484_014487, L484_014490, L484_014494, L484_014499, L484_014534, L484_014544, L484_014547, L484_014568, L484_014591, L484_014611, L484_014612,
L484_014620, L484_014643, L484_014667, L484_014748, L484_014752, L484_014796, L484_014803, L484_014808, L484_014809, L484_014846, L484_014864, L484_014879, L484_014940, L484_014942, L484_014976, L484_015003, L484_015006, L484_015019, L484_015038, L484_015039, L484_015045, L484_015046, L484_015055, L484_015058, L484_015067,
L484_015068, L484_015070, L484_015072, L484_015078, L484_015102, L484_015117, L484_015128, L484_015129, L484_015149, L484_015151, L484_015170, L484_015294, L484_015308, L484_015310, L484_015324, L484_015341, L484_015373, L484_015377, L484_015387, L484_015414, L484_015420, L484_015432, L484_015433, L484_015434, L484_015442,
L484_015458, L484_015485, L484_015486, L484_015651, L484_015680, L484_015706, L484_015758, L484_015776, L484_015783, L484_015814, L484_015821, L484_015830, L484_015839, L484_015840, L484_015850, L484_015853, L484_015854, L484_015928, L484_015984, L484_015985, L484_016019, L484_016042, L484_016064, L484_016094, L484_016125,
L484_016180, L484_016278, L484_016282, L484_016292, L484_016301, L484_016314, L484_016407, L484_016432, L484_016433, L484_016447, L484_016468, L484_016475, L484_016499, L484_016506, L484_016524, L484_016527, L484_016535, L484_016549, L484_016561, L484_016580, L484_016588, L484_016658, L484_016661, L484_016665, L484_016678,
L484_016680, L484_016695, L484_016716, L484_016722, L484_016762, L484_016774, L484_016795, L484_016916, L484_016942, L484_016952, L484_016955, L484_017016, L484_017060, L484_017067, L484_017068, L484_017075, L484_017092, L484_017128, L484_017132, L484_017191, L484_017205, L484_017230, L484_017237, L484_017239, L484_017248,
L484_017268, L484_017271, L484_017358, L484_017377, L484_017387, L484_017420, L484_017457, L484_017463, L484_017467, L484_017481, L484_017512, L484_017513, L484_017551, L484_017560, L484_017617, L484_017626, L484_017629, L484_017655, L484_017662, L484_017693, L484_017710, L484_017712, L484_017728, L484_017764, L484_017765,
L484_017766, L484_017767, L484_017768, L484_017844, L484_017847, L484_017853, L484_017858, L484_017874, L484_017879, L484_017947, L484_017975, L484_018019, L484_018020, L484_018025, L484_018031, L484_018041, L484_018050, L484_018052, L484_018077, L484_018096, L484_018097, L484_018150, L484_018210, L484_018223, L484_018228,
L484_018248, L484_018257, L484_018262, L484_018273, L484_018347, L484_018360, L484_018365, L484_018373, L484_018429, L484_018446, L484_018464, L484_018485, L484_018490, L484_018520, L484_018526, L484_018581, L484_018616, L484_018618, L484_018634, L484_018651, L484_018673, L484_018677, L484_018683, L484_018684, L484_018689,
L484_018712, L484_018748, L484_018773, L484_018786, L484_018796, L484_018810, L484_018819, L484_018830, L484_018832, L484_018836, L484_018844, L484_018856, L484_018976, L484_018979, L484_018981, L484_018982, L484_018985, L484_018997, L484_019003, L484_019004, L484_019017, L484_019029, L484_019040, L484_019050, L484_019087,
L484_019159, L484_019165, L484_019172, L484_019179, L484_019211, L484_019213, L484_019273, L484_019274, L484_019288, L484_019367, L484_019368, L484_019421, L484_019437, L484_019446, L484_019501, L484_019503, L484_019521, L484_019523, L484_019538, L484_019554, L484_019555, L484_019591, L484_019633, L484_019637, L484_019652,
L484_019696, L484_019700, L484_019767, L484_019768, L484_019785, L484_019788, L484_019792, L484_019802, L484_019849, L484_019855, L484_019859, L484_019878, L484_019900, L484_019940, L484_019942, L484_019959, L484_020018, L484_020045, L484_020057, L484_020144, L484_020152, L484_020155, L484_020166, L484_020276, L484_020280,
L484_020287, L484_020302, L484_020303, L484_020320, L484_020322, L484_020331, L484_020343, L484_020347, L484_020353, L484_020377, L484_020391, L484_020412, L484_020413, L484_020418, L484_020441, L484_020507, L484_020515, L484_020516, L484_020517, L484_020536, L484_020600, L484_020602, L484_020609, L484_020711, L484_020726,
L484_020763, L484_020849, L484_020853, L484_020930, L484_020934, L484_020953, L484_020961, L484_021009, L484_021107, L484_021128, L484_021133, L484_021134, L484_021140, L484_021143, L484_021182, L484_021256, L484_021279, L484_021287, L484_021301, L484_021302, L484_021389, L484_021396, L484_021420, L484_021459, L484_021474,
L484_021504, L484_021568, L484_021585, L484_021592, L484_021645, L484_021653, L484_021675, L484_021695, L484_021702, L484_021707, L484_021724, L484_021796, L484_021821, L484_021852, L484_021853, L484_021854, L484_021893, L484_021910, L484_021923, L484_021928, L484_021976, L484_021989, L484_022003, L484_022033, L484_022035,
L484_022051, L484_022069, L484_022075, L484_022084, L484_022090, L484_022183, L484_022184, L484_022191, L484_022198, L484_022224, L484_022279, L484_022301, L484_022318, L484_022323, L484_022324, L484_022327, L484_022328, L484_022334, L484_022363, L484_022436, L484_022445, L484_022449, L484_022471, L484_022502, L484_022506,
L484_022514, L484_022548, L484_022583, L484_022682, L484_022693, L484_022758, L484_022767, L484_022768, L484_022772, L484_022773, L484_022827, L484_022832, L484_022837, L484_022841, L484_022880, L484_022897, L484_022934, L484_022938, L484_022968, L484_022980, L484_023006, L484_023033, L484_023135, L484_023205, L484_023264,
L484_023279, L484_023301, L484_023313, L484_023314, L484_023318, L484_023348, L484_023352, L484_023370, L484_023376, L484_023393, L484_023416, L484_023437, L484_023440, L484_023452, L484_023469, L484_023488, L484_023493, L484_023500, L484_023507, L484_023562, L484_023575, L484_023584, L484_023588, L484_023618, L484_023672,
L484_023685, L484_023686, L484_023790, L484_023803, L484_023830, L484_023862, L484_023866, L484_023880, L484_023896, L484_023924, L484_023925, L484_023950, L484_023952, L484_023973, L484_023980, L484_023981, L484_023987, L484_024017, L484_024076, L484_024084, L484_024090, L484_024123, L484_024124, L484_024145, L484_024157,
L484_024175, L484_024240, L484_024256, L484_024374, L484_024395, L484_024399, L484_024405, L484_024430, L484_024454, L484_024460, L484_024470, L484_024476, L484_024490, L484_024507, L484_024511, L484_024613, L484_024657, L484_024659, L484_024669, L484_024696, L484_024766, L484_024767, L484_024782, L484_024784, L484_024800,
L484_024844, L484_024870, L484_024886, L484_024922, L484_024957, L484_024979, L484_024986, L484_025002, L484_025036, L484_025057, L484_025074, L484_025132, L484_025171, L484_025181, L484_025277, L484_025286, L484_025288, L484_025292, L484_025294, L484_025313, L484_025341, L484_025387, L484_025404, L484_025421, L484_025429,
L484_025449, L484_025526, L484_025548, L484_025606, L484_025665, L484_025682, L484_025690, L484_025706, L484_025755, L484_025758, L484_025759, L484_025799, L484_025845, L484_025870, L484_025883, L484_025916, L484_025917, L484_026000, L484_026006, L484_026030, L484_026058, L484_026088, L484_026110, L484_026159, L484_026160,
L484_026213, L484_026238, L484_026240, L484_026244, L484_026278, L484_026280, L484_026284, L484_026287, L484_026291, L484_026309, L484_026338, L484_026393, L484_026406, L484_026410, L484_026418, L484_026456, L484_026483, L484_026523, L484_026530, L484_026547, L484_026563, L484_026568, L484_026570, L484_026571, L484_026593,
L484_026594, L484_026619, L484_026632, L484_026638, L484_026646, L484_026653, L484_026671, L484_026673, L484_026704, L484_026709, L484_026714, L484_026739, L484_026821, L484_026826, L484_026847, L484_026875, L484_026877, L484_026909, L484_026920, L484_026949, L484_026979, L484_026986, L484_026993, L484_027001, L484_027006,
L484_027028, L484_027039, L484_027081, L484_027084, L484_027132, L484_027136, L484_027166, L484_027170, L484_027203, L484_027221, L484_027235, L484_027251, L484_027253, L484_027267, L484_027269, L484_027274, L484_027299, L484_027333, L484_027335, L484_027343, L484_027347, L484_027389, L484_027417, L484_027433, L484_027457,
L484_027470, L484_027471, L484_027473, L484_027491, L484_027494, L484_027495, L484_027500, L484_027503, L484_027524, L484_027537, L484_027546, L484_027628, L484_027632, L484_027637, L484_027679, L484_027705, L484_027709, L484_027711, L484_027713, L484_027714, L484_027735, L484_027755, L484_027767, L484_027773, L484_027785,
L484_027798, L484_027821, L484_027824, L484_027852, L484_027856, L484_027933, L484_027954, L484_027965, L484_028033, L484_028036, L484_028048, L484_028074, L484_028100, Protein, Uncharacterized
